Organism: Sequoiadendron giganteum
Source: MapMan bin assignment (PLAZA 5.0)

Stomatal closure signalling (2):
SEGI_26514, SEGI_01456

MapMan bin: External stimuli response > drought
Identifier: 26.5
Parent bin: External stimuli response
Child terms with annotated genes: External stimuli response > drought > stomatal closure signalling (2)
